One subsystem of EMBL GEMs Beijerinckia indica subsp indica ATCC 9039, a genome-scale metabolic model of Beijerinckia indica subsp indica ATCC 9039: 3 reactions and 1 gene.
The model file names no subsystems; reactions are grouped by the subsystem or pathway that their identifiers have in BiGG, VMH, KEGG or MetaCyc, so a group may be only a fragment of its pathway.

reaction | equation | compartment | EC | gene rule | PMID
4 carboxy 2 hydroxymuconate 6 semialdehyde dehydrogenase | H2O + NAD+ + 2-Hydroxy-5-carboxymethylmuconate-Semialdehyde => 2 H+ + NADH + 5-Carboxymethyl-2-hydroxymuconate | cytosol | 1.2.1.60 | - | -
5 carboxymethyl 2 hydroxymuconate delta isomerase | 5-Carboxymethyl-2-hydroxymuconate => 5-Carboxy-2-oxohept-3-enedioate | cytosol | 5.3.3.10 | - | -
2-hydroxyhepta-2,4-diene-1,7-dioate isomerase | 2-Hydroxyhepta-2-4-dienedioate <=> 2-Oxohept-3-ene-1,7-dioate | cytosol | - | WP_012385564.1 | -

Subsystem: Tyrosine metabolism